Chloroalkane and chloroalkene degradation - Pseudoalteromonas issachenkonii
KEGG pathway pia00625
Organism: Pseudoalteromonas issachenkonii (Prokaryotes > Bacteria > other Gammaproteobacteria > Pseudoalteromonas)
Projected from a reference pathway through KEGG orthologs, so not all of it need apply to this organism.
Only part of this genome's gene assignments is listed here.
Class: Metabolism > Xenobiotics biodegradation and metabolism

[Reactions]
* Chloroacetic acid => Glycolate. Chloroacetic acid + H2O <=> Glycolate + Hydrochloric acid (R05287, EC 3.8.1.2). Catalysed by 2-haloacid dehalogenase: PI2015_3058.
* trans-3-Chloro-2-propene-1-ol => trans-3-Chloroallyl aldehyde. trans-3-Chloro-2-propene-1-ol + NAD+ <=> trans-3-Chloroallyl aldehyde + NADH + H+ (R05233, EC 1.1.1.1). Catalysed by S-(hydroxymethyl)glutathione dehydrogenase / alcohol dehydrogenase: PI2015_1379.
* cis-3-Chloro-2-propene-1-ol => cis-3-Chloroallyl aldehyde. cis-3-Chloro-2-propene-1-ol + NAD+ <=> cis-3-Chloroallyl aldehyde + NADH + H+ (R05234, EC 1.1.1.1). Catalysed by S-(hydroxymethyl)glutathione dehydrogenase / alcohol dehydrogenase: PI2015_1379.
